Pathway: Galactose metabolism - Clavibacter quasicaliforniensis A4868
KEGG pathway cqs00052
Organism: Clavibacter quasicaliforniensis A4868
The steps and any description are KEGG's general ones. This genome's genes are matched to them by orthology.
Only part of this genome's gene assignments is listed here.
Class: Metabolism > Carbohydrate metabolism

[Reactions]
* D-Glucose 1-phosphate <=> alpha-D-Glucose 6-phosphate (R00959, EC 5.4.2.2). Catalysed by phosphoglucomutase: pgm (NL142_02450).
